MapMan bin: Amino acid metabolism > biosynthesis > aspartate family > aspartate-derived amino acids > methionine > transsulfuration pathway > cystathionine beta-lyase
Species: Triticum dicoccoides
Database: MapMan bin assignment (PLAZA 5.0)
Identifier: 4.1.2.2.6.1.2
Parent bin: Amino acid metabolism > biosynthesis > aspartate family > aspartate-derived amino acids > methionine > transsulfuration pathway

Genes assigned to this bin (2):
- TRIDC7BG006090
- TRIDC7AG016720
